Phospholipid biosynthesis in Terriglobus roseus DSM 18391

Genome GCF_000265425.1 (Acidobacteriota); 5 of 8 orthologous groups present.

- PlsC, 1-acyl-sn-glycerol-3-phosphate acyltransferase (COG0204; EC 2.3.1.51): TERRO_RS18530 (WP_014787241.1, 241 aa), TERRO_RS19775 (WP_157178457.1, 267 aa), TERRO_RS21515 (WP_014787830.1, 261 aa), TERRO_RS22385 (WP_052313394.1, 257 aa)
- Cls, Phosphatidylserine/phosphatidylglycerophosphate/cardiolipin synthase (COG1502; EC 2.7.8.8): TERRO_RS11370 (WP_245536287.1, 365 aa)
- Psd, Phosphatidylserine decarboxylase (COG0688; EC 4.1.1.65): TERRO_RS16770 (WP_041592684.1, 220 aa)
- PgsA, Phosphatidylglycerophosphate synthase (COG0558; EC 2.7.8.5): TERRO_RS13680 (WP_052313469.1, 228 aa), TERRO_RS20440 (WP_014787620.1, 190 aa), TERRO_RS23545 (WP_245536170.1, 440 aa)
- PgpA, Phosphatidylglycerophosphatase A (COG1267; EC 3.1.3.27): TERRO_RS04650 (WP_014784841.1, 183 aa)
Not found in this genome: PlsB (COG2937), CdsA (COG0575), PgpB (COG0671)
